Phosphatidylethanolamine biosynthesis in Methylobacterium symbioticum

Class: Phospholipid metabolism. Proteins placed by automatic annotation (unreviewed entries).

Sub-pathway: phosphatidylethanolamine from CDP-diacylglycerol
Step 2 of 2: phosphatidylserine decarboxylase (EC 4.1.1.65). Genes: psd (MET9862_05341, A0A509EKN6)
  a 1,2-diacyl-sn-glycero-3-phospho-L-serine + H(+) = a 1,2-diacyl-sn-glycero-3-phosphoethanolamine + CO2 [RHEA:20828]
